A KEGG organism pathway
Organism: Thauera aromatica (Prokaryotes > Bacteria > Betaproteobacteria > Thauera)
The steps and any description are KEGG's general ones. This genome's genes are matched to them by orthology.
Only part of this genome's gene assignments is listed here.

Reactions
Acyl-[acyl-carrier protein] => Acyl phosphate. Acyl-[acyl-carrier protein] + Orthophosphate <=> Acyl phosphate + Acyl-carrier protein (R12240, EC 2.3.1.274). Catalysed by phosphate acyltransferase: Tharo_1600.

This pathway is Glycerolipid metabolism - Thauera aromatica.
KEGG pathway tak00561
Class: Metabolism > Lipid metabolism
